Lipoprotein biosynthesis (N-acyl transfer) in Legionella fallonii LLAP-10

Class: Protein modification. Proteins placed by automatic annotation (unreviewed entries).

Member: apolipoprotein N-acyltransferase (EC 2.3.1.269). Genes: lnt (LFA_1275, A0A098G3Z4)
  N-terminal S-1,2-diacyl-sn-glyceryl-L-cysteinyl-[lipoprotein] + a glycerophospholipid = N-acyl-S-1,2-diacyl-sn-glyceryl-L-cysteinyl-[lipoprotein] + a 2-acyl-sn-glycero-3-phospholipid + H(+) [RHEA:48228]
